Organism: Dissulfurispira thermophila T55J, genome GCF_014701235.1 (Other_Bacteria); 10 of 18 orthologous groups of one pathway present.

- Pgi, Glucose-6-phosphate isomerase (COG0166; EC 5.3.1.9): JTV28_RS10455 (WP_203472285.1, 441 aa)
  alpha-D-glucose 6-phosphate = beta-D-fructose 6-phosphate
- PfkA, 6-phosphofructokinase, ATP- or PPi-dependent (COG0205; EC 2.7.1.11;EC 2.7.1.90): JTV28_RS00815 (WP_203472745.1, 421 aa), JTV28_RS05700 (WP_207106011.1, 404 aa), JTV28_RS10840 (WP_203472358.1, 364 aa)
  beta-D-fructose 6-phosphate + ATP = beta-D-fructose 1,6-bisphosphate + ADP + H(+); beta-D-fructose 6-phosphate + diphosphate = beta-D-fructose 1,6-bisphosphate + phosphate + H(+)
- RbsK, 6-phosphofructokinase, ribokinase family (COG0524; EC 2.7.1.11): JTV28_RS00020 (WP_203472594.1, 311 aa)
  beta-D-fructose 6-phosphate + ATP = beta-D-fructose 1,6-bisphosphate + ADP + H(+)
- Fba, Fructose bisphosphate aldolase, class II (COG0191; EC 4.1.2.13): JTV28_RS00820 (WP_203472746.1, 452 aa)
  beta-D-fructose 1,6-bisphosphate = D-glyceraldehyde 3-phosphate + dihydroxyacetone phosphate
- TpiA, Triosephosphate isomerase (COG0149; EC 5.3.1.1): JTV28_RS09130 (WP_203472042.1, 248 aa)
  D-glyceraldehyde 3-phosphate = dihydroxyacetone phosphate
- GapA, Glyceraldehyde-3-phosphate dehydrogenase (COG0057; EC 1.2.1.12): JTV28_RS00460 (WP_203472679.1, 335 aa)
  D-glyceraldehyde 3-phosphate + phosphate + NAD(+) = (2R)-3-phospho-glyceroyl phosphate + NADH + H(+)
- Pgk, 3-phosphoglycerate kinase (COG0126; EC 2.7.2.3): JTV28_RS00455 (WP_203472678.1, 409 aa)
  (2R)-3-phosphoglycerate + ATP = (2R)-3-phospho-glyceroyl phosphate + ADP
- ApgM, Phosphoglycerate mutase, BPG-independent, archaeal type (COG3635; EC 5.4.2.12): JTV28_RS02070 (WP_203472972.1, 406 aa), JTV28_RS11755 (WP_203472520.1, 402 aa)
  (2R)-2-phosphoglycerate = (2R)-3-phosphoglycerate
- Eno, Enolase (COG0148; EC 4.2.1.11): JTV28_RS07840 (WP_203471805.1, 425 aa)
  (2R)-2-phosphoglycerate = phosphoenolpyruvate + H2O
- PykF, Pyruvate kinase (COG0469; EC 2.7.1.40): JTV28_RS01570 (WP_203472882.1, 469 aa)
  pyruvate + ATP = phosphoenolpyruvate + ADP + H(+)
Not found in this genome: Glk (COG0837), Hxk (COG5026), OxdD (COG2140), Pfk2 (COG4809), Fba1 (COG3588), FbaB (COG1830), GpmA (COG0588), GpmI (COG0696)

Pathway or system: Glycolysis.
